Glutamine biosynthesis in Aeromonas salmonicida sub salmonicida A449

Genome GCF_000196395.1 (Gammaproteobacteria); 6 of 6 orthologous groups present.

- GdhA, Glutamate dehydrogenase (COG0334; EC 1.4.1.2;EC 1.4.1.4): ASA_RS13625 (WP_005309996.1, 448 aa)
  L-glutamate + NAD(+) + H2O = 2-oxoglutarate + NH4(+) + NADH + H(+); L-glutamate + NADP(+) + H2O = 2-oxoglutarate + NH4(+) + NADPH + H(+)
- GlnA, Glutamine synthetase (COG0174; EC 6.3.1.2): ASA_RS00990 (WP_005318324.1, 443 aa), ASA_RS20400 (WP_005319867.1, 469 aa)
  L-glutamate + NH4(+) + ATP = L-glutamine + ADP + phosphate + H(+)
- GltB1, Glutamate synthase domain 1 (COG0067; EC 1.4.1.13): ASA_RS08355 (WP_005314684.1, 1485 aa)
  2 L-glutamate + NADP(+) = L-glutamine + 2-oxoglutarate + NADPH + H(+)
- GltB2, Glutamate synthase domain 2 (COG0069; EC 1.4.1.13): ASA_RS08355 (WP_005314684.1, 1485 aa)
  2 L-glutamate + NADP(+) = L-glutamine + 2-oxoglutarate + NADPH + H(+)
- GltB3, Glutamate synthase domain 3 (COG0070; EC 1.4.1.13): ASA_RS08355 (WP_005314684.1, 1485 aa)
  2 L-glutamate + NADP(+) = L-glutamine + 2-oxoglutarate + NADPH + H(+)
- GltD, NADPH-dependent glutamate synthase small chain (COG0493; EC 1.4.1.13): ASA_RS04840 (WP_005317696.1, 675 aa), ASA_RS08350 (WP_005314681.1, 471 aa)
  2 L-glutamate + NADP(+) = L-glutamine + 2-oxoglutarate + NADPH + H(+)
